# Cellular respiration > oxidative phosphorylation > cytochrome c reductase complex

Organism: Solanum lycopersicum
Source: MapMan bin assignment (PLAZA 5.0)

Cellular respiration > oxidative phosphorylation > cytochrome c reductase complex > component cytochrome b (4):
Solyc00g500240.1 Solyc00g500260.1 Solyc00g500364.1 Solyc00g500312.1

Cellular respiration > oxidative phosphorylation > cytochrome c reductase complex > component cytochrome c1 (3):
LOC101263000, LOC101248061, LOC101267818

Cellular respiration > oxidative phosphorylation > cytochrome c reductase complex > peptidase component MPP heterodimer (3):
LOC101262892, Solyc02g088700.4, Solyc05g012480.4

Cellular respiration > oxidative phosphorylation > cytochrome c reductase complex > Rieske iron-sulphur component UCR1 (1):
LOC101257727

Cellular respiration > oxidative phosphorylation > cytochrome c reductase complex > component QCR6 (2):
Solyc09g074870.4, Solyc09g150155.1

Cellular respiration > oxidative phosphorylation > cytochrome c reductase complex > component QCR7 (1):
LOC101262441

Cellular respiration > oxidative phosphorylation > cytochrome c reductase complex > component QCR8 (2):
LOC101250221, LOC101267820

Cellular respiration > oxidative phosphorylation > cytochrome c reductase complex > component QCR9 (1):
- LOC101258330 (cytochrome b-c1 complex subunit 9)

Cellular respiration > oxidative phosphorylation > cytochrome c reductase complex > component QCR10 (1):
Solyc03g095730.4

Identifier: 2.4.3
Parent bin: Cellular respiration > oxidative phosphorylation
Child terms with annotated genes: Cellular respiration > oxidative phosphorylation > cytochrome c reductase complex > component cytochrome b (4); Cellular respiration > oxidative phosphorylation > cytochrome c reductase complex > component cytochrome c1 (3); Cellular respiration > oxidative phosphorylation > cytochrome c reductase complex > peptidase component MPP heterodimer (3); Cellular respiration > oxidative phosphorylation > cytochrome c reductase complex > Rieske iron-sulphur component UCR1 (1); Cellular respiration > oxidative phosphorylation > cytochrome c reductase complex > component QCR6 (2); Cellular respiration > oxidative phosphorylation > cytochrome c reductase complex > component QCR7 (1); Cellular respiration > oxidative phosphorylation > cytochrome c reductase complex > component QCR8 (2); Cellular respiration > oxidative phosphorylation > cytochrome c reductase complex > component QCR9 (1); Cellular respiration > oxidative phosphorylation > cytochrome c reductase complex > component QCR10 (1)
